7,8-dihydroneopterin triphosphate biosynthesis in Dickeya poaceiphila

Class: Cofactor biosynthesis. Proteins placed by automatic annotation (unreviewed entries).

Sub-pathway: 7,8-dihydroneopterin triphosphate from GTP
Step 1 of 1: GTP cyclohydrolase I (EC 3.5.4.16). Genes: folE (Dpoa569_0002184, A0A5B8HL99)
  GTP + H2O = 7,8-dihydroneopterin 3'-triphosphate + formate + H(+) [RHEA:17473]
